hydroxymethylpyrimidine salvage

Organism: Solanum tuberosum
Source: PotatoCyc table of 20230103 (computationally predicted pathway/genome database)

Identifier: PWY-6910
Synonyms: HMP salvage
Pathway class: Thiamine Diphosphate Salvage
Linked pathways: 4-amino-2-methyl-5-(diphosphooxymethyl)pyrimidine -> hydroxymethylpyrimidine salvage -> 4-amino-2-methyl-5-diphosphomethylpyrimidine biosynthesis I
Evidence in the reference record: experimental

Summary (from the reference record of this pathway):
General Background Thiamin diphosphate, also known as vitamin B1, is known to play a fundamental role in energy metabolism. It is an essential cofactor for a variety of enzymes such as transketolase, pyruvate dehydrogenase, pyruvate decarboxylase, and α-ketoglutarate dehydrogenase [PMID 15326535]. Its discovery followed from the original early research on the anti-beriberi factor found in rice bran. Beriberi, a neurological disease, was particularly prevalent in Asia, where the refining of rice resulted in the removal of the thiamin-containing husk. Thiamin is synthesized de novo by microorganisms, plants and some lower eukaryotes (e.g. Plasmodium), but not by higher eukaryotes, which must obtain it through their diet. About This Pathway Since the de novo biosynthesis of thiamin diphosphate is a very complex process, many organisms possess various salvage pathways thart enable them to rescue thiamin fragments obtained from the environment. This pathway describes the salvage of hydroxymethylpyrimidine (HMP), a degradation product of thiamin that can be generated by thiaminase enzymes. The salvaged HMP is phosphorylated to form 4-amino-2-methyl-5-diphosphomethylpyrimidine, which is incorporated into the de novo thiamin biosynthetic pathway [PMID 18054064]. In most cases the salvage reaction is catalyzed by the biosynthetic enzyme that catalyzes the following reaction, which is part of the de novo pathway.

Reaction steps:
1. ATP + 4-amino-2-methyl-5-pyrimidinemethanol => H+ + ADP + 4-amino-2-methyl-5-(phosphooxymethyl)pyrimidine (EC 2.7.1.49; OHMETPYRKIN-RXN)
   enzyme: hydroxymethylpyrimidine kinase, encoded by Soltu.DM.01G042860
2. 4-amino-2-methyl-5-(phosphooxymethyl)pyrimidine + ATP => 4-amino-2-methyl-5-(diphosphooxymethyl)pyrimidine + ADP (EC 2.7.4.7; PYRIMSYN3-RXN)
   enzyme: phosphomethylpyrimidine kinase, encoded by Soltu.DM.01G042860

Genes (1): Soltu.DM.01G042860
